Cysteine Metabolism in Actinomyces suimastitidis DSM 15538
Subsystem of EMBL GEMs Actinomyces suimastitidis DSM 15538, a genome-scale metabolic model of Actinomyces suimastitidis DSM 15538. It holds 6 reactions and 6 genes.
The model file names no subsystems; reactions are grouped by the subsystem or pathway that their identifiers have in BiGG, VMH, KEGG or MetaCyc, so a group may be only a fragment of its pathway.

- Cys-Gly + H2O => L-Cysteine + Glycine in the cytosol. Alanyl aminopeptidase (cys-gly) (EC 3.4.13.18), encoded by WP_026460108.1 or WP_051259492.1.
- H2O + Adenosine 3',5'-bisphosphate => AMP + Phosphate in the cytosol. 3',5'-bisphosphate nucleotidase (EC 3.1.3.7), no gene assigned.
- ATP + GTP + H2O + Sulfate => Adenosine 5'-phosphosulfate + GDP + Phosphate + Diphosphate in the cytosol. Sulfate adenyltransferase (EC 2.7.7.4), encoded by WP_026460010.1.
- Adenosine 5'-phosphosulfate + ATP => ADP + H+ + 3'-Phosphoadenylyl sulfate in the cytosol. Adenylyl-sulfate kinase (EC 2.7.1.25), encoded by WP_026460324.1.
- Acetyl-CoA + L-Serine <=> O-Acetyl-L-serine + CoA in the cytosol. Serine O-acetyltransferase (EC 2.3.1.30), encoded by WP_026460968.1.
- O-Acetyl-L-serine + Hydrogen sulfide => Acetate + L-Cysteine + H+ in the cytosol. Cysteine synthase (EC 2.5.1.65), encoded by WP_026460969.1.

Genes: WP_026460324.1, WP_026460108.1, WP_051259492.1, WP_026460969.1, WP_026460010.1, WP_026460968.1